LPS lipid A biosynthesis in Staphylococcus intermedius NCTC 11048

Class: Bacterial outer membrane biogenesis. Proteins placed by automatic annotation (unreviewed entries).

Member: UDP-N-acetylglucosamine diphosphorylase (EC 2.7.7.23); glucosamine-1-phosphate N-acetyltransferase (EC 2.3.1.157). Genes: glmU (NCTC11048_02924, A0A380GCY2)
  N-acetyl-alpha-D-glucosamine 1-phosphate + UTP + H(+) = UDP-N-acetyl-alpha-D-glucosamine + diphosphate [RHEA:13509]
  alpha-D-glucosamine 1-phosphate + acetyl-CoA = N-acetyl-alpha-D-glucosamine 1-phosphate + CoA + H(+) [RHEA:13725]
